One subsystem of KBase model GCF_000316685.1, a genome-scale metabolic model of Synechococcus sp. PCC 6312: 50 reactions and 44 genes.
The model file names no subsystems; reactions are grouped by the subsystem or pathway that their identifiers have in BiGG, VMH, KEGG or MetaCyc, so a group may be only a fragment of its pathway.

- H2O + Guanosine 3',5'-bis(diphosphate) => PPi + GDP in the cytosol. guanosine-3',5'-bis(diphosphate) 3'-diphosphohydrolase (EC 3.1.7.2), encoded by SYN6312_RS09945 and SYN6312_RS04335 and SYN6312_RS16350.
- ATP + AMP + H+ <=> 2 ADP in the cytosol. ATP:AMP phosphotransferase (EC 2.7.4.3), encoded by SYN6312_RS15070.
- H+ + 5'-Phosphoribosyl-4-carboxy-5-aminoimidazole => CO2 + AIR in the cytosol. 1-(5-Phospho-D-ribosyl)-5-amino-4-imidazolecarboxylate carboxy-lyase (EC 4.1.1.21), encoded by (SYN6312_RS12190 and SYN6312_RS09330) or SYN6312_RS09330 or SYN6312_RS12190.
- ATP + 5'-Phosphoribosylformylglycinamidine <=> ADP + Phosphate + H+ + AIR in the cytosol. 2-(Formamido)-N1-(5-phosphoribosyl)acetamidine cyclo-ligase (ADP-forming) (EC 6.3.3.1), encoded by SYN6312_RS10300.
- H2O + dGMP => Phosphate + Deoxyguanosine in the cytosol. 2'-Deoxyguanosine 5'-monophosphate phosphohydrolase (EC 3.1.3.5), encoded by SYN6312_RS11255.
- Phosphate + Deoxyguanosine <=> Guanine + deoxyribose-1-phosphate in the cytosol. Deoxyguanosine:orthophosphate ribosyltransferase (EC 2.4.2.1, 2.4.2.4), encoded by SYN6312_RS07835.
- Phosphate + Guanosine <=> Guanine + Ribose 1-phosphate in the cytosol. guanosine:phosphate alpha-D-ribosyltransferase (EC 2.4.2.1, 2.4.2.15), encoded by SYN6312_RS07835.
- PRPP + Guanine => PPi + H+ + GMP in the cytosol. GMP:diphosphate 5-phospho-alpha-D-ribosyltransferase (EC 2.4.2.22, 2.4.2.7, 2.4.2.8), encoded by SYN6312_RS02525.
- H2O + GMP => Phosphate + Guanosine in the cytosol. Guanosine 5'-monophosphate phosphohydrolase (EC 3.1.3.5), encoded by SYN6312_RS11255.
- ATP + H+ + GMP <=> ADP + GDP in the cytosol. ATP:GMP phosphotransferase (EC 2.7.4.8), encoded by SYN6312_RS03810.
- Phosphate + Inosine <=> HYXN + Ribose 1-phosphate in the cytosol. inosine:phosphate alpha-D-ribosyltransferase (EC 2.4.2.1, 2.4.2.15), encoded by SYN6312_RS07835.
- Phosphate + Deoxyinosine <=> HYXN + deoxyribose-1-phosphate in the cytosol. Deoxyinosine:orthophosphate ribosyltransferase (EC 2.4.2.1, 2.4.2.4), encoded by SYN6312_RS07835.
- Phosphate + Deoxyadenosine <=> Adenine + deoxyribose-1-phosphate in the cytosol. Deoxyadenosine:orthophosphate ribosyltransferase (EC 2.4.2.1), encoded by SYN6312_RS07835.
- PRPP + Adenine => PPi + AMP + H+ in the cytosol. AMP:diphosphate phospho-D-ribosyltransferase (EC 2.4.2.7, 2.4.2.8), encoded by SYN6312_RS07430.
- Phosphate + Adenosine <=> Adenine + Ribose 1-phosphate in the cytosol. Adenosine:phosphate alpha-D-ribosyltransferase (EC 2.4.2.1), encoded by SYN6312_RS07835.
- Phosphate + Xanthosine <=> XAN + Ribose 1-phosphate in the cytosol. Xanthosine:orthophosphate ribosyltransferase (EC 2.4.2.-, 2.4.2.1), encoded by SYN6312_RS07835.
- PRPP + XAN => PPi + H+ + XMP in the cytosol. XMP:pyrophosphate phosphoribosyltransferase (EC 2.4.2.22, 2.4.2.8), encoded by SYN6312_RS02525.
- H2O + ATP + L-Glutamine + XMP => PPi + AMP + L-Glutamate + 3 H+ + GMP in the cytosol. Xanthosine-5'-phosphate:L-glutamine amido-ligase (AMP-forming) (EC 6.3.5.2), encoded by SYN6312_RS15540.
- H2O + XMP => Phosphate + Xanthosine in the cytosol. Xanthosine 5'-phosphate phosphohydrolase (EC 3.1.3.5), encoded by SYN6312_RS11255.
- H2O + NAD + IMP <=> NADH + H+ + XMP in the cytosol. IMP:NAD+ oxidoreductase (EC 1.1.1.205), encoded by SYN6312_RS16585 and SYN6312_RS07570.
- 5-Hydroxy-2-oxo-4-ureido-2,5-dihydro-1H-imidazole-5-carboxylate => CO2 + (R)-Allantoin in the cytosol. rxn04457, no gene assigned.
- H2O + L-Glutamine + PRPP => PPi + L-Glutamate + H+ + 5-Phosphoribosylamine in the cytosol. 5-phosphoribosylamine:diphosphate phospho-alpha-D-ribosyltransferase (glutamate-amidating) (EC 2.4.2.14), encoded by SYN6312_RS07210.
- ATP + Glycine + 5-Phosphoribosylamine => ADP + Phosphate + H+ + GAR in the cytosol. 5-Phospho-D-ribosylamine:glycine ligase (ADP-forming) (EC 6.3.4.13), encoded by SYN6312_RS12050.
- 10-Formyltetrahydrofolate + GAR <=> H+ + Tetrahydrofolate + N-Formyl-GAR in the cytosol. 10-Formyltetrahydrofolate:5'-phosphoribosylglycinamide formyltransferase (EC 2.1.2.2), encoded by SYN6312_RS01345.
- 10-Formyltetrahydrofolate + AICAR <=> Tetrahydrofolate + FAICAR in the cytosol. 10-Formyltetrahydrofolate:5'-phosphoribosyl-5-amino-4-imidazolecarboxamide formyltransferase (EC 2.1.2.3), encoded by SYN6312_RS07310.
- H2O + IMP <=> FAICAR in the cytosol. IMP 1,2-hydrolase (decyclizing) (EC 2.1.2.3, 3.5.4.10), encoded by SYN6312_RS07310.
- H2O + ATP + L-Glutamine + N-Formyl-GAR => ADP + Phosphate + L-Glutamate + H+ + 5'-Phosphoribosylformylglycinamidine in the cytosol. 5'-Phosphoribosylformylglycinamide:L-glutamine amido-ligase (ADP-forming) (EC 6.3.5.3), encoded by SYN6312_RS02095 and SYN6312_RS01180 and SYN6312_RS07225.
- ATP + GDP <=> ADP + GTP in the cytosol. ATP:GDP phosphotransferase (EC 2.7.4.6), encoded by SYN6312_RS11445.
- H2O + AMP => Phosphate + Adenosine in the cytosol. Adenosine 5'-monophosphate phosphohydrolase (EC 3.1.3.5), encoded by SYN6312_RS11255.
- H2O + H+ + Adenosine => NH3 + Inosine in the cytosol. Adenosine aminohydrolase (EC 3.5.4.4), encoded by SYN6312_RS14160.
- GTP + L-Aspartate + IMP => Phosphate + GDP + 2 H+ + Adenylosuccinate in the cytosol. IMP:L-aspartate ligase (GDP-forming) (EC 6.3.4.4), encoded by SYN6312_RS10350.
- Adenylosuccinate <=> AMP + Fumarate in the cytosol. N6-(1,2-dicarboxyethyl)AMP AMP-lyase (fumarate-forming) (EC 4.3.2.2), encoded by SYN6312_RS07555.
- SAICAR <=> H+ + Fumarate + AICAR in the cytosol. 1-(5'-Phosphoribosyl)-5-amino-4-(N-succinocarboxamide)-imidazole AMP-lyase (EC 4.3.2.2), encoded by SYN6312_RS07555.
- H2O + IMP => Phosphate + Inosine in the cytosol. Inosine 5'-monophosphate phosphohydrolase (EC 3.1.3.5, 3.1.3.99), encoded by SYN6312_RS11255.
- ATP + H+ + dGMP <=> ADP + dGDP in the cytosol. ATP:(d)GMP phosphotransferase (EC 2.7.4.12, 2.7.4.8), encoded by SYN6312_RS03810.
- ATP + dGDP <=> ADP + dGTP in the cytosol. ATP:dGDP phosphotransferase (EC 2.7.4.6), encoded by SYN6312_RS11445.
- ATP + L-Aspartate + 5'-Phosphoribosyl-4-carboxy-5-aminoimidazole => ADP + Phosphate + H+ + SAICAR in the cytosol. 1-(5-Phosphoribosyl)-5-amino-4-carboxyimidazole:L-aspartate ligase (ADP-forming) (EC 6.3.2.6), encoded by SYN6312_RS04760.
- ATP + IDP <=> ADP + ITP in the cytosol. ATP:IDP phosphotransferase (EC 2.7.4.6), encoded by SYN6312_RS11445.
- H2O + ADPribose => AMP + 2 H+ + ribose-5-phosphate in the cytosol. ADPribose ribophosphohydrolase (EC 3.6.1.-, 3.6.1.13, 3.6.1.21), encoded by SYN6312_RS16480 and SYN6312_RS14735.
- ATP + Sulfate <=> PPi + APS in the cytosol. ATP:sulfate adenylyltransferase (EC 2.7.7.4), encoded by SYN6312_RS03885.
- ATP + APS <=> ADP + 3-phosphoadenylylsulfate + H+ in the cytosol. ATP:adenylylsulfate 3'-phosphotransferase (EC 2.7.1.25), encoded by SYN6312_RS00340.
- ATP + GTP <=> AMP + 2 H+ + Guanosine 5'-triphosphate,3'-diphosphate in the cytosol. ATP:GTP 3'-diphosphotransferase (EC 2.7.6.5), encoded by SYN6312_RS16350 or SYN6312_RS04280.
- ATP => PPi + H+ + cAMP in the cytosol. ATP diphosphate-lyase (cyclizing; 3',5'-cyclic-AMP-forming) (EC 4.6.1.1), encoded by (SYN6312_RS04105 and SYN6312_RS13120 and SYN6312_RS18290 and SYN6312_RS12480 and SYN6312_RS12690) or (SYN6312_RS04105 and SYN6312_RS13120 and SYN6312_RS18290 and SYN6312_RS12480 and SYN6312_RS12690).
- H2O + 2 H+ + Urea => CO2 + 2 NH3 in the cytosol. Urea amidohydrolase (EC 3.5.1.5), encoded by (SYN6312_RS11185 and SYN6312_RS09025 and SYN6312_RS06235) or (SYN6312_RS01275 and SYN6312_RS05870 and SYN6312_RS00395 and SYN6312_RS06240).
- ATP + H+ + dAMP <=> ADP + dADP in the cytosol. ATP:dAMP phosphotransferase (EC 2.7.4.11, 2.7.4.3), encoded by SYN6312_RS15070.
- ATP + dADP <=> ADP + dATP in the cytosol. ATP:dADP phosphotransferase (EC 2.7.4.6), encoded by SYN6312_RS11445.
- H2O + dAMP => Phosphate + Deoxyadenosine in the cytosol. 2'-Deoxyadenosine 5'-monophosphate phosphohydrolase (EC 3.1.3.5), encoded by SYN6312_RS11255.
- H2O + H+ + Deoxyadenosine => NH3 + Deoxyinosine in the cytosol. Deoxyadenosine aminohydrolase (EC 3.5.4.4), encoded by SYN6312_RS14160.
- ATP + trdrd => H2O + dATP + trdox in the cytosol. 2'-Deoxyadenosine 5'-triphosphate:oxydized-thioredoxin 2'-oxidoreductase (EC 1.17.4.2), no gene assigned.
- GTP + trdrd => H2O + dGTP + trdox in the cytosol. 2'-Deoxyguanosine 5'-triphosphate:oxydized-thioredoxin 2'-oxidoreductase (EC 1.17.4.2), no gene assigned.

Genes: SYN6312_RS07835, SYN6312_RS07555, SYN6312_RS00340, SYN6312_RS09945, SYN6312_RS04335, SYN6312_RS16350, SYN6312_RS15070, SYN6312_RS11255, SYN6312_RS12190, SYN6312_RS09330, SYN6312_RS15540, SYN6312_RS07430, SYN6312_RS07210, SYN6312_RS11445, SYN6312_RS10350, SYN6312_RS03810, SYN6312_RS02525, SYN6312_RS04760, SYN6312_RS07310, SYN6312_RS16480, SYN6312_RS14735, SYN6312_RS12050, SYN6312_RS03885, SYN6312_RS04280, SYN6312_RS04105, SYN6312_RS13120, SYN6312_RS18290, SYN6312_RS12480, SYN6312_RS12690, SYN6312_RS11185, SYN6312_RS09025, SYN6312_RS06235, SYN6312_RS01275, SYN6312_RS05870, SYN6312_RS00395, SYN6312_RS06240, SYN6312_RS10300, SYN6312_RS16585, SYN6312_RS07570, SYN6312_RS02095, SYN6312_RS01180, SYN6312_RS07225, SYN6312_RS01345, SYN6312_RS14160

Subsystem: Purine metabolism